Pgm2
Organism: Rattus norvegicus (translated from human by orthology)
Evidence: text mining, prediction, high-throughput screens or automatic expansion of pathway diagrams; not curated as such by hand
Identifier: F7FLB2

Text-mined or predicted regulation:
- Transcription factors without a cited paper, each regulates transcription of Pgm2: A0A8I5ZMQ8, Egr1, Esr1, Ets1, Gata2, Mitf, Runx1, Tfap2c [PAZAR, DoRothEA confidence D]; A6IXY6, A6K7B1, A6KID6, E2f6, Ep300, Hnf4g, Rxra, Sp1 [ENCODE-distal]; Foxa1, Hnf4a [ENCODE-distal, PAZAR, DoRothEA confidence D]